Iron-sulfur cluster biosynthesis in Serpentinicella alkaliphila

Class: Cofactor biosynthesis. Proteins placed by automatic annotation (unreviewed entries).

Member: cysteine desulfurase (EC 2.8.1.7). Genes: iscS (EDD79_10507, A0A4R2T511)
  (sulfur carrier)-H + L-cysteine = (sulfur carrier)-SH + L-alanine [RHEA:43892]
